One subsystem of Minicystis-rosea (paromita98/RECONSTRUCTION-OF-GENOME-SCALE-METABOLIC-MODEL), a genome-scale metabolic model of Minicystis rosea: 3 reactions and 1 gene.

1. triacylglycerol acylhydrolase, EC 3.1.1.34, 3.1.1.3
   H2O + Triglyceride <=> H+ + Carboxylic acid + 1,2-Diacyl-sn-glycerol  (cytosol)
   Genes: NZ_CP016211_1_8947103_8947951
   KEGG R01369, R02250; MetaNetX MNXR106954

2. 1,2-Diacyl-sn-glycerol acylhydrolase, EC 3.1.1.34, 3.1.1.3
   H2O + 1,2-Diacyl-sn-glycerol <=> H+ + Glyceride + Carboxylic acid  (cytosol)
   Genes: NZ_CP016211_1_8947103_8947951
   KEGG R02687, R05209; MetaNetX MNXR107668

3. 1,2-Diacyl-sn-glycerol acylhydrolase, EC 3.1.1.34, 3.1.1.3
   H2O + 1,2-Diacyl-sn-glycerol <=> H+ + Carboxylic acid + 2-Glyceride  (cytosol)
   Genes: NZ_CP016211_1_8947103_8947951
   KEGG R02688; MetaNetX MNXR107669

Subsystem: triacylglycerol degradation